Sesquiterpenoid and triterpenoid biosynthesis in Brachypodium distachyon
Subsystem of Path2Models BMID000000141856, a genome-scale metabolic model of Brachypodium distachyon. It holds 4 reactions and 4 genes.
The model assigns no subsystems; reactions are grouped by the KEGG pathway of their KEGG reaction, so a group may be only a fragment of its pathway. Arrows are two-way because the pipeline did not curate directions.

1. 2-trans,6-trans-farnesol:NADP+ 1-oxidoreductase, EC 1.1.1.216
   H(+) + (2E,6E)-farnesal + NADPH <-> (2E,6E)-farnesol + NADP(+)  (intracellular)
   Genes: LOC100829741

2. presqualene-diphosphate diphosphate-lyase (reducing, squalene-forming), EC 1.3.1.-, 1.3.1.96, 2.5.1.21
   H(+) + presqualene diphosphate + NADPH <-> diphosphate(3-) + squalene + NADP(+)  (intracellular)
   Genes: LOC100825967 or LOC100831520

3. squalene,NADPH:oxygen oxidoreductase (2,3-epoxidizing), EC 1.14.13.132, 1.14.99.7
   H(+) + squalene + dioxygen + NADPH <-> (S)-2,3-epoxysqualene + H2O + NADP(+)  (intracellular)
   Genes: LOC100839945

4. farnesyl-diphosphate:farnesyl-diphosphate farnesyltransferase, EC 2.5.1.-, 2.5.1.103, 2.5.1.21, 2.5.1.96
   2 Farnesyl diphosphate <-> diphosphate(3-) + presqualene diphosphate  (intracellular)
   Genes: LOC100825967 or LOC100831520

Genes: LOC100829741, LOC100825967, LOC100831520, LOC100839945